Organism: Undibacter mobilis. Proteins placed by automatic annotation (unreviewed entries).

Sub-pathway: CoA from (R)-pantothenate
Step 1 of 5: pantothenate kinase (EC 2.7.1.33). Genes: coaA (DXH78_05410, A0A371B961)
  (R)-pantothenate + ATP = (R)-4'-phosphopantothenate + ADP + H(+) [RHEA:16373]
Step 3 of 5: phosphopantothenoylcysteine decarboxylase (EC 4.1.1.36); phosphopantothenate--cysteine ligase (CTP) (EC 6.3.2.5). Genes: coaBC (DXH78_05880, A0A371BDS9)
  N-[(R)-4-phosphopantothenoyl]-L-cysteine + H(+) = (R)-4'-phosphopantetheine + CO2 [RHEA:16793]
  (R)-4'-phosphopantothenate + L-cysteine + CTP = N-[(R)-4-phosphopantothenoyl]-L-cysteine + CMP + diphosphate + H(+) [RHEA:19397]
Step 4 of 5: pantetheine-phosphate adenylyltransferase (EC 2.7.7.3). Genes: coaD (DXH78_17945, A0A371B0Y2)
  (R)-4'-phosphopantetheine + ATP + H(+) = 3'-dephospho-CoA + diphosphate [RHEA:19801]
Step 5 of 5: dephospho-CoA kinase (EC 2.7.1.24). Genes: coaE (DXH78_05305, A0A371B936)
  3'-dephospho-CoA + ATP = ADP + CoA + H(+) [RHEA:18245]

Pathway: coenzyme A biosynthesis (cofactor biosynthesis) in Undibacter mobilis.
